Fructose and mannose metabolism - Roseovarius pelagicus
KEGG pathway rpel00051
Organism: Roseovarius pelagicus (Prokaryotes > Bacteria > Alphaproteobacteria > Roseovarius)
Genes are placed on KEGG's reference pathway by orthology. The organism may not use every step.
Class: Metabolism > Carbohydrate metabolism

GDP-Man biosynthesis, Fru-6P => GDP-Man (module M01000, complete in this genome):
Step 1: D-Fructose 6-phosphate <=> D-Mannose 6-phosphate. D-Mannose 6-phosphate <=> D-Fructose 6-phosphate (R00772, EC 5.3.1.8). Catalysed by mannose-1-phosphate guanylyltransferase / mannose-6-phosphate isomerase: N7U68_06370.
Step 2: D-Mannose 6-phosphate <=> D-Mannose 1-phosphate (R01818, EC 5.4.2.8). Catalysed by phosphomannomutase / phosphoglucomutase: N7U68_10355.
Step 3: D-Mannose 1-phosphate => GDP-mannose. GTP + D-Mannose 1-phosphate <=> Diphosphate + GDP-mannose (R00885, EC 2.7.7.13). Catalysed by mannose-1-phosphate guanylyltransferase / mannose-6-phosphate isomerase: N7U68_06370.

GDP-L-Fuc biosynthesis, GDP-Man => GDP-L-Fuc (module M01016, complete in this genome):
Step 1: GDP-mannose => GDP-4-dehydro-6-deoxy-D-mannose. GDP-mannose <=> GDP-4-dehydro-6-deoxy-D-mannose + H2O (R00888, EC 4.2.1.47). Catalysed by GDPmannose 4,6-dehydratase: gmd (N7U68_06380).
Step 2: GDP-4-dehydro-6-deoxy-D-mannose => GDP-L-fucose. GDP-L-fucose + NADP+ <=> GDP-4-dehydro-6-deoxy-D-mannose + NADPH + H+ (R05692, EC 1.1.1.271). Catalysed by GDP-L-fucose synthase: N7U68_06375.

Further reactions:
  D-Fructose 1,6-bisphosphate => D-Fructose 6-phosphate. D-Fructose 1,6-bisphosphate + H2O <=> D-Fructose 6-phosphate + Orthophosphate (R00762, EC 3.1.3.11). Catalysed by fructose-1,6-bisphosphatase II / sedoheptulose-1,7-bisphosphatase: glpX (N7U68_17590).
  D-Fructose 1,6-bisphosphate <=> D-Glyceraldehyde 3-phosphate. D-Fructose 1,6-bisphosphate <=> Glycerone phosphate + D-Glyceraldehyde 3-phosphate (R01068, EC 4.1.2.13). Catalysed by fructose-bisphosphate aldolase, class I: N7U68_13470.
  D-Glyceraldehyde 3-phosphate <=> Glycerone phosphate (R01015, EC 5.3.1.1). Catalysed by triosephosphate isomerase (TIM): tpiA (N7U68_02505).
  D-Fructose 1-phosphate <=> Glycerone phosphate + D-Glyceraldehyde (R02568, EC 4.1.2.13). Catalysed by fructose-bisphosphate aldolase, class I: N7U68_13470.
  D-Mannose => D-Mannose 6-phosphate. Protein N(pi)-phospho-L-histidine + D-Mannose <=> Protein histidine + D-Mannose 6-phosphate (R02630, EC 2.7.1.191). Catalysed by mannose PTS system EIIA component: N7U68_07905.
  D-Allose 6-phosphate <=> D-Allulose 6-phosphate (R09030, EC 5.3.1.6). Catalysed by ribose 5-phosphate isomerase B: rpiB (N7U68_10200).

Modules complete in this genome:
  GDP-L-Fuc biosynthesis, GDP-Man => GDP-L-Fuc (M01016)
  GDP-Man biosynthesis, Fru-6P => GDP-Man (M01000)
